Organism: Candidatus Thermokryptus mobilis. Proteins placed by automatic annotation (unreviewed entries).

Sub-pathway: S-adenosyl-L-methionine from L-methionine
Step 1 of 1: methionine adenosyltransferase (EC 2.5.1.6). Genes: metK (JGI1_00535, A0A0S4MXD7)
  L-methionine + ATP + H2O = S-adenosyl-L-methionine + phosphate + diphosphate [RHEA:21080]

Pathway: S-adenosyl-L-methionine biosynthesis (amino-acid biosynthesis) in Candidatus Thermokryptus mobilis.
